Organism: Drosophila melanogaster

Inferred computationally, by protein orthology, from the curated human pathway; names of forms and residue numbers follow that pathway's proteins.

Steps (the source gives no order):

Step 1: DNTTIP1 recruits KDM1A to CDH1 gene promoter
Reaction: KDM1A (Su(var)3-3) + DNTTIP1:CDH1 gene → KDM1A:DNTTIP1:CDH1 gene
Compartment: nucleoplasm
Activators (+): woc
Where:
  DNTTIP1:CDH1 gene = complex of Dmel\CG42304, Ghost homologue of CDH1 gene
  KDM1A:DNTTIP1:CDH1 gene = complex of KDM1A (Su(var)3-3), DNTTIP1:CDH1 gene
PMID: 35008676, 18806873

Step 2: ZEB1 recruits TLE1 and HDAC1/2 to CDH1 gene promoter
Reaction: ZEB1:CDH1 gene + TLE1 tetramer + HDAC1,(HDAC2) dimers → HDAC1,(HDAC2):TLE1:ZEB1:CDH1 gene
Compartment: nucleoplasm
Where:
  ZEB1:CDH1 gene = complex of Ghost homologue of CDH1 gene, zfh1(1-1124)
  TLE1 tetramer = complex of 4 gro(1-770)
  HDAC1,(HDAC2) dimers = any of HDAC1 homodimer, HDAC1:HDAC2, HDAC2 homodimer
  HDAC1 homodimer = complex of 2 HDAC1(1-482)
  HDAC1:HDAC2 = complex of HDAC1(1-482), HDAC1(1-488)
  HDAC2 homodimer = complex of 2 HDAC1(1-488)
  HDAC1,(HDAC2):TLE1:ZEB1:CDH1 gene = complex of ZEB1:CDH1 gene, TLE1 tetramer, HDAC1,(HDAC2) dimers
PMID: 27655370, 25446087, 29069783

Step 3: ZEB1 recruits SMARCA4 to CDH1 gene promoter
Reaction: ZEB1:CDH1 gene + SMARCA4 (brm) → SMARCA4:ZEB1:CDH1 gene
Compartment: nucleoplasm
Where:
  SMARCA4:ZEB1:CDH1 gene = complex of ZEB1:CDH1 gene, SMARCA4 (brm)
PMID: 35138000, 20418909

Step 4: ZEB1 recruits SETD8 to CDH1 gene promoter
Reaction: ZEB1:CDH1 gene + SETD8 (Set8) → SETD8:ZEB1:CDH1 gene
Compartment: nucleoplasm
Where:
  SETD8:ZEB1:CDH1 gene = complex of ZEB1:CDH1 gene, SETD8 (Set8)
PMID: 26717907

Step 5: CTBP1,CTBP2 binds ZEB1
Reaction: zfh1(1-1124) + CTBP1,CTBP2 dimers → CTBP1,CTBP2:ZEB1
Compartment: nucleoplasm
Where:
  CTBP1,CTBP2 dimers = any of CTBP1 homodimer, CTBP2 homodimer, CTBP1:CTBP2 heterodimer
  CTBP1 homodimer = complex of 2 CTBP1
  CTBP2 homodimer = complex of 2 CTBP2
  CTBP1:CTBP2 heterodimer = complex of CTBP1, CTBP2
  CTBP1,CTBP2:ZEB1 = complex of zfh1(1-1124), CTBP1,CTBP2 dimers
PMID: 39318101, 25728771, 10359772, 15542832, 12700765

Step 6: TWIST1 recruits SETD8 to CDH1 gene promoter
Reaction: SETD8 (Set8) + TWIST1:CDH1 gene → SET8:TWIST1:CDH1 gene
Compartment: nucleoplasm
Where:
  TWIST1:CDH1 gene = complex of twi, Ghost homologue of CDH1 gene
  SET8:TWIST1:CDH1 gene = complex of SETD8 (Set8), TWIST1:CDH1 gene
PMID: 21983900

Step 7: PRC2 (EZH2) core complex methylates nucleosomes at CDH1 gene promoter
Reaction: 6 SAM + PRC2 (EZH2) Core:Nucleosome:CDH1 gene → PRC2 (EZH2) Core:H3K27me3-Nucleosome:CDH1 gene + 6 SAH
Compartment: nucleoplasm
Catalyst: PRC2 (EZH2) Core:Nucleosome:CDH1 gene, histone H3K27 methyltransferase activity (active unit: E(z)(1-746), PRC2 (EZH2) Core) (EC 2.1.1.356)
Where:
  SAM = S-adenosyl-L-methionine zwitterion
  PRC2 (EZH2) Core:Nucleosome:CDH1 gene = complex of Nucleosome, Ghost homologue of CDH1 gene, PRC2 (EZH2) Core
  Nucleosome = complex of 2 Histone H3, 2 His4:CG33889, 2 Histone H2B, 2 Histone H2A
  Histone H3 = any of His3:CG33845(1-136), Homologues of H3F3A
  Homologues of H3F3A = any of His3.3A, His3.3B
  Histone H2B = any of His2B(2-126)
  Histone H2A = any of His2Av
  PRC2 (EZH2) Core = complex of Caf1-55, Su(z)12, escl, E(z)(1-746)
  PRC2 (EZH2) Core:H3K27me3-Nucleosome:CDH1 gene = complex of Ghost homologue of CDH1 gene, Nucleosome with H3K27me3, PRC2 (EZH2) Core
  Nucleosome with H3K27me3 = complex of 2 Histone H3 (H3K27me3), 2 His4:CG33889, 2 Histone H2B, 2 Histone H2A
  Histone H3 (H3K27me3) = any of His3:CG33845(2-136) {N6,N6,N6-trimethyl-L-lysine at 28}, Homologues of Me3K-28-H3F3A
  Homologues of Me3K-28-H3F3A = any of His3.3A {N6,N6,N6-trimethyl-L-lysine at 28}, His3.3B {N6,N6,N6-trimethyl-L-lysine at 28}
  SAH = S-adenosyl-L-homocysteine zwitterion
PMID: 25617436, 18377425, 25264103

Participating genes (20): CG42304, Caf1-55, CtBP, E(z), HDAC1, His2Av, His2B, His3, His3.3A, His3.3B, His4, Set8, Su(var)3-3, Su(z)12, brm, escl, gro, twi, woc, zfh1

Name of the pathway: Negative Regulation of CDH1 Gene Transcription
Reactome R-DME-9764725

Part of: Regulation of CDH1 Gene Transcription

PMID: 16943193, 35292107, 26688070, 10655586, 17563753, 21081648, 22147512, 35008676, 23555842, 30608899, 22130667, 25726523, 26349968, 20501852, 21285253, 28135249, 25617436, 23466526, 20871592, 25251281, 34242623, 34462424, 23945386, 23054398, 22205962, 23873099, 28785086, 26717907, 17671186, 23386606, 21706058, 17525203, 24570268, 25264103, 23298185, 30898548, 18321996, 18524818, 26549030, 18794357, 18829543, 18062917, 21681822, 22974583, 24293287, 17546044, 25670862, 21908891, 25313085, 16707460, 15467754, 24297167, 10655587, 11912130, 21315774, 26842802, 14673164, 18519590, 26837418, 29069783, 33608512, 32892698, 23453623, 29729076, 21983900, 25870236, 26212009, 22562246, 12665527, 17130829, 36636625, 24280726, 19597490, 26905733, 23518002